LPS core biosynthesis in Craterilacuibacter sinensis

Class: Bacterial outer membrane biogenesis. Proteins placed by automatic annotation (unreviewed entries).

Member: lipid IVA 3-deoxy-D-manno-octulosonic acid transferase (EC 2.4.99.12). Genes: GQF02_02850 (A0A845BIC9)
  lipid IVA (E. coli) + CMP-3-deoxy-beta-D-manno-octulosonate = alpha-Kdo-(2->6)-lipid IVA (E. coli) + CMP + H(+) [RHEA:28066]
